A KEGG organism pathway
Organism: Bifidobacterium breve ACS-071-V-Sch8b (Prokaryotes > Bacteria > Actinomycetota > Bifidobacterium)
Genes are placed on KEGG's reference pathway by orthology. The organism may not use every step.

Genes
- secE (HMPREF9228_1808): preprotein translocase, SecE subunit [K03073]
- secG (HMPREF9228_0866): preprotein translocase, SecG subunit [K03075]
- secY (HMPREF9228_1675): preprotein translocase, SecY subunit [K03076]
- yajC (HMPREF9228_0842): preprotein translocase, YajC subunit [K03210]
- HMPREF9228_2019: membrane protein insertase, YidC/Oxa1 family [K03217]
- secA (HMPREF9228_0697): preprotein translocase, SecA subunit [K03070; EC 7.4.2.8]
- ftsY (HMPREF9228_0255): signal recognition particle-docking protein FtsY [K03110]
- ffh (HMPREF9228_0396): signal recognition particle protein [K03106; EC 3.6.5.4]

The pathway described above: Bacterial secretion system - Bifidobacterium breve ACS-071-V-Sch8b
KEGG pathway bbv03070
Class: Environmental Information Processing > Membrane transport

Gram-negative bacteria secrete a wide range of proteins whose functions include biogenesis of organelles, such as pilli and flagella, nutrient acquisition, virulence, and efflux of drugs and other toxins. Six distinct secretion systems have been shown to mediate protein export through the inner and outer membranes of Gram-negative bacteria. These pathways are highly conserved throughout the Gram-negative bacterial species. In Gram-positive bacteria, secreted proteins are commonly translocated across the single membrane by the Sec pathway or the two-arginine (Tat) pathway.
